Organism: Pachysolen tannophilus NRRL Y-2460. Proteins placed by automatic annotation (unreviewed entries).

Sub-pathway: prephenate from chorismate
Step 1 of 1: chorismate mutase (EC 5.4.99.5). Genes: PACTADRAFT_184802 (A0A1E4U3L4)
  chorismate = prephenate [RHEA:13897]

Pathway: prephenate biosynthesis (metabolic intermediate biosynthesis) in Pachysolen tannophilus NRRL Y-2460.
